Organism: Digitaria exilis
Source: MapMan bin assignment (PLAZA 5.0)

CCT chaperonin complex (21):
Dexi1A01G0004620, Dexi2A01G0001140, Dexi2B01G0001030, Dexi3A01G0011220, Dexi3B01G0011360, Dexi4A01G0005900, Dexi4A01G0014700, Dexi4A01G0015460, Dexi4B01G0004990, Dexi4B01G0014710, Dexi4B01G0015380, Dexi4B01G0020970, Dexi5A01G0022820, Dexi5B01G0023070, Dexi7A01G0014700, Dexi7B01G0015580, Dexi8A01G0013160, Dexi8B01G0011860, Dexi9A01G0049240, Dexi9B01G0048700, DexiUA01G0020290

Prefoldin co-chaperone complex (14):
Dexi5A01G0008200, Dexi1B01G0010030, Dexi3A01G0032400, Dexi9B01G0012480, Dexi9B01G0019650, Dexi1A01G0010710, Dexi9A01G0015920, DexiUA01G0015140, Dexi1A01G0013630, Dexi3B01G0033960, Dexi4A01G0000600, Dexi4B01G0000700, Dexi5B01G0008710, Dexi9A01G0019930

Post-CCT pathway (11):
Dexi1A01G0017110 Dexi1A01G0031380 Dexi1B01G0030340 Dexi3A01G0008030 Dexi3A01G0036380 Dexi7A01G0024150 Dexi7B01G0024710 Dexi9A01G0013840 Dexi9A01G0018700 Dexi9B01G0014790 Dexi9B01G0018180

MapMan bin: Cytoskeleton organisation > actin and tubulin folding
Identifier: 20.3
Parent bin: Cytoskeleton organisation
Child terms with annotated genes: Cytoskeleton organisation > actin and tubulin folding > CCT chaperonin folding complex (21); Cytoskeleton organisation > actin and tubulin folding > Prefoldin co-chaperone complex (14); Cytoskeleton organisation > actin and tubulin folding > post-CCT Tubulin folding pathway (11)
